A KEGG organism pathway
Organism: Chondrus crispus (carragheen) (Eukaryotes > Plants > Red algae > Florideophyceae)
The steps and any description are KEGG's general ones. This genome's genes are matched to them by orthology.

[Reaction sequence 1]
1. Homogentisate + all-trans-Nonaprenyl diphosphate => 2-Methyl-6-solanyl-1,4-benzoquinol. Homogentisate + all-trans-Nonaprenyl diphosphate <=> 2-Methyl-6-solanyl-1,4-benzoquinol + Diphosphate + CO2 (R08782, EC 2.5.1.117). Catalysed by homogentisate solanesyltransferase: CHC_T00000930001.
2. 2-Methyl-6-solanyl-1,4-benzoquinol => Plastoquinol-9. S-Adenosyl-L-methionine + 2-Methyl-6-solanyl-1,4-benzoquinol <=> S-Adenosyl-L-homocysteine + Plastoquinol-9 (R10709, EC 2.1.1.295). Catalysed by MPBQ/MSBQ methyltransferase: CHC_T00009101001.

[Reaction sequence 2 (genes listed for only part of it)]
1. Chorismate <=> Isochorismate (R01717, EC 5.4.4.2). Catalysed by isochorismate synthase / 2-succinyl-5-enolpyruvyl-6-hydroxy-3-cyclohexene-1-carboxylate synthase / 2-succinyl-6-hydroxy-2,4-cyclohexadiene-1-carboxylate synthase / o-succinylbenzoate synthase: CHC_T00002409001.
2. Isochorismate => 2-Succinyl-5-enolpyruvyl-6-hydroxy-3-cyclohexene-1-carboxylate. Isochorismate + 2-Oxoglutarate <=> 2-Succinyl-5-enolpyruvyl-6-hydroxy-3-cyclohexene-1-carboxylate + CO2 (R08165, EC 2.2.1.9). Catalysed by isochorismate synthase / 2-succinyl-5-enolpyruvyl-6-hydroxy-3-cyclohexene-1-carboxylate synthase / 2-succinyl-6-hydroxy-2,4-cyclohexadiene-1-carboxylate synthase / o-succinylbenzoate synthase: CHC_T00002409001.
3. 2-Succinyl-5-enolpyruvyl-6-hydroxy-3-cyclohexene-1-carboxylate => (1R,6R)-6-Hydroxy-2-succinylcyclohexa-2,4-diene-1-carboxylate. 2-Succinyl-5-enolpyruvyl-6-hydroxy-3-cyclohexene-1-carboxylate <=> (1R,6R)-6-Hydroxy-2-succinylcyclohexa-2,4-diene-1-carboxylate + Pyruvate (R08166, EC 4.2.99.20). Catalysed by isochorismate synthase / 2-succinyl-5-enolpyruvyl-6-hydroxy-3-cyclohexene-1-carboxylate synthase / 2-succinyl-6-hydroxy-2,4-cyclohexadiene-1-carboxylate synthase / o-succinylbenzoate synthase: CHC_T00002409001.
4. (1R,6R)-6-Hydroxy-2-succinylcyclohexa-2,4-diene-1-carboxylate => 2-Succinylbenzoate. 2-Succinylbenzoate + H2O <=> (1R,6R)-6-Hydroxy-2-succinylcyclohexa-2,4-diene-1-carboxylate (R04031, EC 4.2.1.113). Catalysed by isochorismate synthase / 2-succinyl-5-enolpyruvyl-6-hydroxy-3-cyclohexene-1-carboxylate synthase / 2-succinyl-6-hydroxy-2,4-cyclohexadiene-1-carboxylate synthase / o-succinylbenzoate synthase: CHC_T00002409001.
5. 2-Succinylbenzoate => 2-Succinylbenzoyl-CoA. Reaction R04030. No gene is listed for this step.
6. 2-Succinylbenzoyl-CoA <=> 1,4-Dihydroxy-2-naphthoyl-CoA. 2-Succinylbenzoyl-CoA <=> 1,4-Dihydroxy-2-naphthoyl-CoA + H2O (R07263, EC 4.1.3.36). Catalysed by naphthoate synthase: CHC_T00008821001.
7. 1,4-Dihydroxy-2-naphthoyl-CoA => 1,4-Dihydroxy-2-naphthoate. Reaction R07262. No gene is listed for this step.
8. 1,4-Dihydroxy-2-naphthoate => 2-Carboxy-1,4-naphthoquinone. Reaction R12254. No gene is listed for this step.
9. 2-Carboxy-1,4-naphthoquinone + Phytyl diphosphate => 2-Phytyl-1,4-naphthoquinone. Phytyl diphosphate + 2-Carboxy-1,4-naphthoquinone <=> 2-Phytyl-1,4-naphthoquinone + Diphosphate + CO2 (R12255, EC 2.5.1.130). Catalysed by 2-carboxy-1,4-naphthoquinone phytyltransferase: CHC_T00003042001.
10. 2-Phytyl-1,4-naphthoquinone => Demethylphylloquinol. 2-Phytyl-1,4-naphthoquinone + NADPH + H+ <=> Demethylphylloquinol + NADP+ (R11061, EC 1.6.5.12). Catalysed by demethylphylloquinone reductase: CHC_T00004265001.
11. Demethylphylloquinol => Phylloquinol. Reaction R04994. No gene is listed for this step.

[Reaction sequence 3 (genes listed for only part of it)]
1. Phytyl diphosphate + Homogentisate => 2-Methyl-6-phytylquinol. Reaction R07500. No gene is listed for this step.
2. 2-Methyl-6-phytylquinol => 2,3-Dimethyl-5-phytylquinol. 2-Methyl-6-phytylquinol + S-Adenosyl-L-methionine <=> 2,3-Dimethyl-5-phytylquinol + S-Adenosyl-L-homocysteine (R07501, EC 2.1.1.295). Catalysed by MPBQ/MSBQ methyltransferase: CHC_T00009101001.
3. 2,3-Dimethyl-5-phytylquinol => gamma-Tocopherol. Reaction R07502. No gene is listed for this step.
4. gamma-Tocopherol => alpha-Tocopherol. S-Adenosyl-L-methionine + gamma-Tocopherol <=> S-Adenosyl-L-homocysteine + alpha-Tocopherol (R07236, EC 2.1.1.95). Catalysed by tocopherol O-methyltransferase: CHC_T00000837001.
5. From the product of step 1: 2-Methyl-6-phytylquinol => delta-Tocopherol. Reaction R07503. No gene is listed for this step.
6. delta-Tocopherol => beta-Tocopherol. delta-Tocopherol + S-Adenosyl-L-methionine <=> beta-Tocopherol + S-Adenosyl-L-homocysteine (R07504, EC 2.1.1.95). Catalysed by tocopherol O-methyltransferase: CHC_T00000837001.
7. From the substrate of step 1: Geranylgeranyl diphosphate + Homogentisate => 6-Geranylgeranyl-2-methylbenzene-1,4-diol. Reaction R10708. No gene is listed for this step.
8. 6-Geranylgeranyl-2-methylbenzene-1,4-diol => 6-Geranylgeranyl-2,3-dimethylbenzene-1,4-diol. S-Adenosyl-L-methionine + 6-Geranylgeranyl-2-methylbenzene-1,4-diol <=> S-Adenosyl-L-homocysteine + 6-Geranylgeranyl-2,3-dimethylbenzene-1,4-diol (R10710, EC 2.1.1.295). Catalysed by MPBQ/MSBQ methyltransferase: CHC_T00009101001.
9. 6-Geranylgeranyl-2,3-dimethylbenzene-1,4-diol => gamma-Tocotrienol. Reaction R10624. No gene is listed for this step.
10. gamma-Tocotrienol => alpha-Tocotrienol. S-Adenosyl-L-methionine + gamma-Tocotrienol <=> S-Adenosyl-L-homocysteine + alpha-Tocotrienol (R10491, EC 2.1.1.95). Catalysed by tocopherol O-methyltransferase: CHC_T00000837001.
11. From the product of step 7: 6-Geranylgeranyl-2-methylbenzene-1,4-diol => delta-Tocotrienol. Reaction R10623. No gene is listed for this step.
12. delta-Tocotrienol => beta-Tocotrienol. S-Adenosyl-L-methionine + delta-Tocotrienol <=> S-Adenosyl-L-homocysteine + beta-Tocotrienol (R10492, EC 2.1.1.95). Catalysed by tocopherol O-methyltransferase: CHC_T00000837001.

[Further reactions]
* 4-Hydroxybenzoate + all-trans-Polyprenyl diphosphate => 4-Hydroxy-3-polyprenylbenzoate. all-trans-Polyprenyl diphosphate + 4-Hydroxybenzoate <=> 4-Hydroxy-3-polyprenylbenzoate + Diphosphate (R05000, EC 2.5.1.39). Catalysed by 4-hydroxybenzoate polyprenyltransferase: CHC_T00002263001.
* 4-Hydroxy-3-polyprenylbenzoate => 3,4-Dihydroxy-5-polyprenylbenzoate. 4-Hydroxy-3-polyprenylbenzoate + 2 Reduced [2Fe-2S] ferredoxin + Oxygen + 2 H+ <=> 3,4-Dihydroxy-5-polyprenylbenzoate + 2 Oxidized [2Fe-2S] ferredoxin + H2O (R08770, EC 1.14.15.45). Catalysed by 4-hydroxy-3-polyprenylbenzoate 5-hydroxylase / 2-methoxy-6-polyprenylphenol 4-hydroxylase: CHC_T00006372001.
* 2-Polyprenyl-6-methoxyphenol => 2-Methoxy-6-all-trans-polyprenyl-1,4-benzoquinol. 2-Polyprenyl-6-methoxyphenol + 2 Reduced [2Fe-2S] ferredoxin + Oxygen + 2 H+ <=> 2-Methoxy-6-all-trans-polyprenyl-1,4-benzoquinol + 2 Oxidized [2Fe-2S] ferredoxin + H2O (R13426, EC 1.14.15.46). Catalysed by 4-hydroxy-3-polyprenylbenzoate 5-hydroxylase / 2-methoxy-6-polyprenylphenol 4-hydroxylase: CHC_T00006372001.
* L-Tyrosine => 3-(4-Hydroxyphenyl)pyruvate. L-Tyrosine + 2-Oxoglutarate <=> 3-(4-Hydroxyphenyl)pyruvate + L-Glutamate (R00734, EC 2.6.1.5). Catalysed by tyrosine aminotransferase: CHC_T00008863001.
* 3-(4-Hydroxyphenyl)pyruvate => Homogentisate. 3-(4-Hydroxyphenyl)pyruvate + Oxygen <=> Homogentisate + CO2 (R02521, EC 1.13.11.27). Catalysed by 4-hydroxyphenylpyruvate dioxygenase: CHC_T00009321001.
* 2-Polyprenyl-6-methoxyphenol + Oxygen <=> 2-Polyprenyl-6-methoxy-1,4-benzoquinone + H2O (R08773, EC 1.14.13.-). Catalysed by 4-hydroxy-3-polyprenylbenzoate 5-hydroxylase / 2-methoxy-6-polyprenylphenol 4-hydroxylase: CHC_T00006372001.

[Compounds on the reference map, across all species]
L-Tyrosine; 4-Hydroxybenzoate; p-Coumaroyl-CoA; Chorismate; Geranyl diphosphate; Geranylgeranyl diphosphate; Ubiquinol; trans-Cinnamate; Homogentisate; 4-Coumarate; Menaquinone; Isochorismate; 3-(4-Hydroxyphenyl)pyruvate; Phylloquinone; alpha-Tocopherol; gamma-Tocopherol; 2-Succinylbenzoate; 4-Hydroxybenzoyl-CoA; 2-Succinylbenzoyl-CoA; Phylloquinol; 1,4-Dihydroxy-2-naphthoate; (R)-3-(4-Hydroxyphenyl)lactate; 4-(beta-D-Glucosyloxy)benzoate; all-trans-Nonaprenyl diphosphate; Phytyl diphosphate; 2-Polyprenylphenol; (1R,6R)-6-Hydroxy-2-succinylcyclohexa-2,4-diene-1-carboxylate; Menaquinol; all-trans-Polyprenyl diphosphate; 4-Hydroxy-3-polyprenylbenzoate; Vitamin K1 epoxide; Spirodilactone; Geranylhydroquinone; 2-Phytyl-1,4-naphthoquinone; delta-Tocopherol; beta-Tocopherol; alpha-Tocotrienol; beta-Tocotrienol; gamma-Tocotrienol; delta-Tocotrienol; 1,4-Dihydroxy-2-naphthoyl-CoA; 2-Methyl-6-phytylquinol; 2,3-Dimethyl-5-phytylquinol; 2-Succinyl-5-enolpyruvyl-6-hydroxy-3-cyclohexene-1-carboxylate; Plastoquinol-9; Futalosine; Dehypoxanthine futalosine; Cyclic dehypoxanthine futalosine; 1,4-Dihydroxy-6-naphthoate; Shikonin; 2-Polyprenyl-6-hydroxyphenol; 2-Polyprenyl-6-methoxyphenol; 3,4-Dihydroxy-5-polyprenylbenzoate; 3-Methoxy-4-hydroxy-5-polyprenylbenzoate; 2-Methyl-6-solanyl-1,4-benzoquinol; Geranyl-hydroxybenzoate; 3''-Hydroxy-geranylhydroquinone; Deoxyshikonin; Dihydroechinofuran; Dihydroshikonofuran; Demethylmenaquinol; 2-Methoxy-6-all-trans-polyprenyl-1,4-benzoquinol; 5-Methoxy-2-methyl-3-(all-trans-polyprenyl)benzene-1,4-diol; 2,3-Epoxymenaquinone; 6-Geranylgeranyl-2-methylbenzene-1,4-diol; 6-Geranylgeranyl-2,3-dimethylbenzene-1,4-diol; 3-[(1-Carboxyvinyl)oxy]benzoate; 6-Amino-6-deoxyfutalosine; Demethylphylloquinol; 3-Demethylubiquinol; 2-Carboxy-1,4-naphthoquinone

This pathway is Ubiquinone and other terpenoid-quinone biosynthesis - Chondrus crispus (carragheen).
KEGG pathway ccp00130
Class: Metabolism > Metabolism of cofactors and vitamins

Ubiquinone (UQ), also called coenzyme Q, and plastoquinone (PQ) are electron carriers in oxidative phosphorylation and photosynthesis, respectively. The quinoid nucleus of ubiquinone is derived from the shikimate pathway; 4-hydroxybenzoate is directly formed from chorismate in bacteria, while it can be formed from either chorismate or tyrosine in yeast. The following biosynthesis of terpenoid moiety involves reactions of prenylation, decarboxylation, and three hydroxylations alternating with three methylations. The order of these reactions are somewhat different between bacteria and yeast. Phylloquinone (vitamin K1), menaquinone (vitamin K2), and tocopherol (vitamin E) are fat-soluble vitamins. Phylloquinone is a compound present in all photosynthetic plants serving as a cofactor for photosystem I-mediated electron transport. Menaquinone is an obligatory component of the electron-transfer pathway in bacteria.

[Modules complete in this genome]
* Plastoquinone biosynthesis, homogentisate + solanesyl-PP => plastoquinol (M00933)

[Related pathways]
* Oxidative phosphorylation; Phenylalanine, tyrosine and tryptophan biosynthesis; Terpenoid backbone biosynthesis; Phenylpropanoid biosynthesis
